Organism: Methanolobus tindarius DSM 2278. Proteins placed by automatic annotation (unreviewed entries).

Sub-pathway: L-serine from 3-phospho-D-glycerate
Step 1 of 3: phosphoglycerate dehydrogenase (EC 1.1.1.95). Genes: MettiDRAFT_2400 (W9DZW7)
  (2R)-3-phosphoglycerate + NAD(+) = 3-phosphooxypyruvate + NADH + H(+) [RHEA:12641]

Not placed at a step:
Other members. Genes: MettiDRAFT_1809 (W9DRH8)

Pathway: L-serine biosynthesis (amino-acid biosynthesis) in Methanolobus tindarius DSM 2278.
